Naphthalene degradation - Arthrobacter sulfonylureivorans
KEGG pathway asuf00626
Organism: Arthrobacter sulfonylureivorans (Prokaryotes > Bacteria > Actinomycetota > Arthrobacter)
Projected from a reference pathway through KEGG orthologs, so not all of it need apply to this organism.
Class: Metabolism > Xenobiotics biodegradation and metabolism

Reactions:
* 1-Hydroxymethylnaphthalene => 1-Naphthaldehyde. 1-Hydroxymethylnaphthalene + NAD+ <=> 1-Naphthaldehyde + NADH + H+ (R06917, EC 1.1.1.1). Catalysed by alcohol dehydrogenase, propanol-preferring: MNQ99_00295, MNQ99_03085, MNQ99_09600.
* (2-Naphthyl)methanol => 2-Naphthaldehyde. (2-Naphthyl)methanol + NAD+ <=> 2-Naphthaldehyde + NADH + H+ (R06927, EC 1.1.1.1). Catalysed by alcohol dehydrogenase, propanol-preferring: MNQ99_00295, MNQ99_03085, MNQ99_09600.
